# Two-component system - Sinorhizobium kummerowiae
KEGG pathway skm02020
Organism: Sinorhizobium kummerowiae (Prokaryotes > Bacteria > Alphaproteobacteria > Sinorhizobium)
The steps and any description are KEGG's general ones. This genome's genes are matched to them by orthology.
Class: Environmental Information Processing > Signal transduction

Two-component signal transduction systems enable bacteria to sense, respond, and adapt to changes in their environment or in their intracellular state. Each two-component system consists of a sensor protein-histidine kinase (HK) and a response regulator (RR). In the prototypical two-component pathway, the sensor HK phosphorylates its own conserved His residue in response to a signal(s) in the environment. Subsequently, the phosphoryl group of HK is transferred onto a specific Asp residue on the RR. The activated RR can then effect changes in cellular physiology, often by regulating gene expression. Two-component pathways thus often enable cells to sense and respond to stimuli by inducing changes in transcription.

Interactions and regulation (reference wiring, genes placed by orthology)
- Key: -> activation, -| inhibition, => induced expression, =| repressed expression, --- binding, -+- dissociation, ..> indirect effect, -/- lost interaction, ... state change.
- Orthophosphate is linked to phoR (relation type not given)
- phoR -> phoB/PZL22_006228 [phoB] (phosphorylation)
- Potassium cation is linked to PZL22_002669 [envZ] (relation type not given)
- PZL22_002669 [envZ] -> PZL22_002668 [ompR] (phosphorylation)
- Potassium cation -> PZL22_005602 [kdpD]
- PZL22_005602 [kdpD] -> PZL22_005601 [kdpE] (phosphorylation)
- PZL22_005601 [kdpE] => kdpA; kdpB; kdpC
- PZL22_000641 [tctE] -> PZL22_000642 [tctD] (phosphorylation)
- PZL22_000642 [tctD] => PZL22_000646 [tctA] group (PZL22_000646 [tctA], PZL22_000674 [tctA], PZL22_000805 [tctA], PZL22_002020 [tctA]); PZL22_000645 [tctB]/PZL22_000675 [tctB]/PZL22_000804 [tctB]; PZL22_000644 [tctC]/PZL22_000676 [tctC]/PZL22_000803 [tctC]
- PZL22_004013 [glnD] -> PZL22_001812 [glnB]
- PZL22_001812 [glnB] -> PZL22_001619 [glnL]
- PZL22_001619 [glnL] -> ntrC (phosphorylation)
- ntrC => glnA group (glnA, PZL22_004294 [glnA], PZL22_000651 [glnA], PZL22_002550 [glnA], PZL22_002842 [glnA], PZL22_002875 [glnA])
- Nitrogen is linked to PZL22_001619 [glnL] and ntrY (relation type not given)
- ntrY -> ntrX (phosphorylation)
- ntrX => nifA
- Succinate/(S)-Malate/L-Aspartate is linked to PZL22_000123 [dctB]/PZL22_000728 [dctB] (relation type not given)
- PZL22_000123 [dctB]/PZL22_000728 [dctB] -> dctD/PZL22_000122 [dctD] (phosphorylation)
- dctD/PZL22_000122 [dctD] => PZL22_000727 [dctA]
- chvG -> chvI (phosphorylation)
- the complex of PZL22_004227 [cheA]/PZL22_005052 [cheA] + mcpU group (mcpU, PZL22_004033 [mcp], PZL22_004062 [mcp], PZL22_004224 [mcp], PZL22_004297 [mcp], PZL22_005051 [mcp], PZL22_002147 [mcp], PZL22_002486 [mcp], PZL22_003327 [mcp]) + PZL22_004228 [cheW] group (PZL22_004228 [cheW], PZL22_005050 [cheW], PZL22_002485 [cheW], PZL22_003326 [cheW]) -> PZL22_004226 [cheY]/PZL22_004231 [cheY]/PZL22_003022 [cheY]; cheB/PZL22_005053 [cheB] (phosphorylation)
- cheB/PZL22_005053 [cheB] -| mcpU group (demethylation)
- cheR/PZL22_005049 [cheR] -> mcpU group (methylation)
- PZL22_004619 [divJ] -> PZL22_001452 [pleD]; PZL22_001451 [divK] (phosphorylation)
- PZL22_001451 [divK] -> PZL22_004644 [pleC]/PZL22_002136 [pleC]
- PZL22_001451 [divK] -| PZL22_002055 [cckA] (indirect effect)
- PZL22_002055 [cckA] -> PZL22_003023 [chpT] (phosphorylation)
- PZL22_003023 [chpT] -| cpdR1 (phosphorylation)
- PZL22_003023 [chpT] -> ctrA (phosphorylation)
- PZL22_004644 [pleC]/PZL22_002136 [pleC] -> PZL22_001452 [pleD] (phosphorylation)
- PZL22_001452 [pleD] is linked to 3',5'-Cyclic diGMP (relation type not given)
- Oxygen is linked to fixL (relation type not given)
- fixL -> fixJ (phosphorylation)
- fixJ => nifA; PZL22_006065 [fixK]/PZL22_006103 [fixK]/PZL22_005946 [fixK]
- PZL22_003675 [regB] -> actR (phosphorylation)
- actR => PZL22_003838 [CYC] group (PZL22_003838 [CYC], PZL22_005011 [CYC], PZL22_006270 [CYC], PZL22_000950 [CYC], PZL22_002850 [CYC]); nifA; petA; PZL22_002073 [CYTB]; PZL22_002072 [CYC1]; ccoN; ccoO; PZL22_005921 [ccoQ]/PZL22_006068 [ccoQ]/PZL22_006107 [ccoQ]; ccoP; PZL22_004163 [cydA]; cydB

Genes
- phoR (PZL22_004112): phosphate regulon sensor histidine kinase PhoR [K07636; EC 2.7.13.3]
- phoB (PZL22_004118): phosphate regulon transcriptional regulator PhoB [K07657]
- PZL22_006228: response regulator transcription factor [K07657]
- PZL22_003413: alkaline phosphatase [K01113; EC 3.1.3.1]
- PZL22_004113: substrate-binding domain-containing protein [K02040]
- PZL22_002669: ATP-binding protein [K07638; EC 2.7.13.3]
- PZL22_002668: response regulator transcription factor [K07659]
- PZL22_004640: Do family serine endopeptidase [K04771; EC 3.4.21.107]
- PZL22_002454: Do family serine endopeptidase [K04771; EC 3.4.21.107]
- PZL22_004258: flagellin [K02406]
- PZL22_004259: flagellin [K02406]
- PZL22_004260: flagellin [K02406]
- PZL22_004261: flagellin [K02406]
- motA (PZL22_004243): flagellar motor stator protein MotA [K02556]
- PZL22_005602: sensor histidine kinase KdpD [K07646; EC 2.7.13.3]
- PZL22_005601: response regulator transcription factor [K07667]
- kdpA (PZL22_005605): potassium-transporting ATPase subunit KdpA [K01546]
- kdpB (PZL22_005604): potassium-transporting ATPase subunit KdpB [K01547; EC 7.2.2.6]
- kdpC (PZL22_005603): potassium-transporting ATPase subunit KdpC [K01548]
- PZL22_000641: sensor histidine kinase [K07649; EC 2.7.13.3]
- PZL22_000642: response regulator transcription factor [K07774]
- PZL22_000646: tripartite tricarboxylate transporter permease [K07793]
- PZL22_000674: tripartite tricarboxylate transporter permease [K07793]
- PZL22_000805: tripartite tricarboxylate transporter permease [K07793]
- PZL22_002020: tripartite tricarboxylate transporter permease [K07793]
- PZL22_000645: tripartite tricarboxylate transporter TctB family protein [K07794]
- PZL22_000675: tripartite tricarboxylate transporter TctB family protein [K07794]
- PZL22_000804: tripartite tricarboxylate transporter TctB family protein [K07794]
- PZL22_000644: tripartite tricarboxylate transporter substrate binding protein [K07795]
- PZL22_000676: tripartite tricarboxylate transporter substrate binding protein [K07795]
- PZL22_000803: tripartite tricarboxylate transporter substrate binding protein BugD [K07795]
- PZL22_004859: COX15/CtaA family protein [K02259; EC 1.17.99.9]
- dnaA (PZL22_003985): chromosomal replication initiator protein DnaA [K02313]
- mprF (PZL22_004798): bifunctional lysylphosphatidylglycerol flippase/synthetase MprF [K14205; EC 2.3.2.3]
- chvG (PZL22_003652): two-component system sensor histidine kinase ChvG [K14980; EC 2.7.13.3]
- chvI (PZL22_003653): two-component system response regulator ChvI [K14981]
- PZL22_003444: CoA ester lyase [K01644; EC 4.1.3.34]
- PZL22_000561: response regulator transcription factor [K07684]
- PZL22_000854: response regulator transcription factor [K07684]
- PZL22_000280: beta-lactamase [K01467; EC 3.5.2.6]
- PZL22_005708: fatty acid desaturase [K10255; EC 1.14.19.23, 1.14.19.45]
- PZL22_005076: molecular chaperone [K07346]
- PZL22_003752: Flp family type IVb pilin [K02651]
- PZL22_005057: Flp family type IVb pilin [K02651]
- PZL22_002922: Flp family type IVb pilin [K02651]
- cpaB (PZL22_003754): Flp pilus assembly protein CpaB [K02279]
- cpaB (PZL22_005060): Flp pilus assembly protein CpaB [K02279]
- PZL22_003755: type II and III secretion system protein family protein [K02280]
- PZL22_005727: type II and III secretion system protein family protein [K02280]
- PZL22_003757: CpaE family protein [K02282]
- PZL22_005059: AAA family ATPase [K02282]
- PZL22_003758: ATPase, T2SS/T4P/T4SS family [K02283; EC 7.4.2.8]
- PZL22_005056: CpaF family protein [K02283; EC 7.4.2.8]
- PZL22_003759: type II secretion system F family protein [K12510]
- PZL22_005055: type II secretion system F family protein [K12510]
- PZL22_003760: type II secretion system F family protein [K12511]
- PZL22_005054: type II secretion system F family protein [K12511]
- PZL22_002105: pilus assembly protein TadG-related protein [K27080]
- PZL22_004013: [protein-PII] uridylyltransferase [K00990; EC 2.7.7.59]
- PZL22_001812: P-II family nitrogen regulator [K04751]
- PZL22_001619: nitrogen regulation protein NR(II) [K07708; EC 2.7.13.3]
- ntrC (PZL22_001620): nitrogen regulation protein NR(I) [K07712]
- PZL22_004294: glutamine synthetase family protein [K01915; EC 6.3.1.2]
- PZL22_000651: glutamine synthetase beta-grasp domain-containing protein [K01915; EC 6.3.1.2]
- glnA (PZL22_001813): type I glutamate--ammonia ligase [K01915; EC 6.3.1.2]
- PZL22_002550: glutamine synthetase family protein [K01915; EC 6.3.1.2]
- PZL22_002842: glutamine synthetase family protein [K01915; EC 6.3.1.2]
- PZL22_002875: glutamine synthetase family protein [K01915; EC 6.3.1.2]
- ntrY (PZL22_001621): two-component system sensor histidine kinase NtrY [K13598; EC 2.7.13.3]
- ntrX (PZL22_001622): two-component system response regulator NtrX [K13599]
- nifA (PZL22_006138): nif-specific transcriptional activator NifA [K02584]
- PZL22_004138: acetyl-CoA C-acetyltransferase [K00626; EC 2.3.1.9]
- PZL22_004497: thiolase family protein [K00626; EC 2.3.1.9]
- PZL22_004992: acetyl-CoA C-acyltransferase [K00626; EC 2.3.1.9]
- PZL22_000435: acetyl-CoA C-acyltransferase [K00626; EC 2.3.1.9]
- PZL22_001906: acetyl-CoA acetyltransferase [K00626; EC 2.3.1.9]
- PZL22_003536: acetyl-CoA C-acetyltransferase [K00626; EC 2.3.1.9]
- PZL22_000123: sensor histidine kinase [K10125; EC 2.7.13.3]
- PZL22_000728: sensor histidine kinase [K10125; EC 2.7.13.3]
- PZL22_000122: sigma-54 dependent transcriptional regulator [K10126]
- dctD (PZL22_000729): C4-dicarboxylate transport transcriptional regulatory protein DctD [K10126]
- PZL22_000727: dicarboxylate/amino acid:cation symporter [K11103]
- rpoN (PZL22_003998): RNA polymerase factor sigma-54 [K03092]
- cheR (PZL22_004229): protein-glutamate O-methyltransferase CheR [K00575; EC 2.1.1.80]
- PZL22_005049: protein-glutamate O-methyltransferase CheR [K00575; EC 2.1.1.80]
- PZL22_004033: methyl-accepting chemotaxis protein [K03406]
- PZL22_004062: methyl-accepting chemotaxis protein [K03406]
- PZL22_004224: globin-coupled sensor protein [K03406]
- PZL22_004297: methyl-accepting chemotaxis protein [K03406]
- mcpU (PZL22_004488): methyl-accepting chemotaxis protein McpU [K03406]
- PZL22_005051: methyl-accepting chemotaxis protein [K03406]
- PZL22_002147: methyl-accepting chemotaxis protein [K03406]
- PZL22_002486: methyl-accepting chemotaxis protein [K03406]
- PZL22_003327: PAS domain-containing methyl-accepting chemotaxis protein [K03406]
- PZL22_004228: chemotaxis protein CheW [K03408]
- PZL22_005050: chemotaxis protein CheW [K03408]
- PZL22_002485: chemotaxis protein CheW [K03408]
- PZL22_003326: chemotaxis protein CheW [K03408]
- PZL22_004227: chemotaxis protein CheA [K03407; EC 2.7.13.3]
- PZL22_005052: response regulator [K03407; EC 2.7.13.3]
- PZL22_004226: response regulator [K03413]
- PZL22_004231: response regulator [K03413]
- PZL22_003022: response regulator [K03413]
- cheB (PZL22_004230): protein-glutamate O-methylesterase CheB [K03412; EC 3.1.1.61, 3.5.1.44]
- PZL22_005053: chemotaxis protein CheB [K03412; EC 3.1.1.61, 3.5.1.44]
- PZL22_004644: ATP-binding protein [K07716; EC 2.7.13.3]
- PZL22_002136: HAMP domain-containing histidine kinase [K07716; EC 2.7.13.3]
- PZL22_001452: PleD family two-component system response regulator [K02488; EC 2.7.7.65]
- PZL22_004619: HAMP domain-containing histidine kinase [K11357; EC 2.7.13.3]
- PZL22_001451: response regulator [K11443]
- PZL22_002055: response regulator [K13587; EC 2.7.13.3]
- PZL22_003023: histidine phosphotransferase family protein [K13588]
- ctrA (PZL22_003021): cell cycle two-component system response regulator CtrA [K13584]
- cpdR1 (PZL22_003134): response regulator CpdR1 [K13589]
- PZL22_005723: TRAP transporter large permease [K11690]
- fixL (PZL22_006062): oxygen sensor histidine kinase FixL [K14986; EC 2.7.13.3]
- fixJ (PZL22_006063): response regulator FixJ [K14987]
- fixJ (PZL22_006101): response regulator FixJ [K14987]
- PZL22_006065: helix-turn-helix domain-containing protein [K15861]
- PZL22_006103: helix-turn-helix domain-containing protein [K15861]
- PZL22_005946: helix-turn-helix domain-containing protein [K15861]
- PZL22_004089: Crp/Fnr family transcriptional regulator [K10914]
- PZL22_002040: glutaminase [K01425; EC 3.5.1.2]
- PZL22_003675: ActS/PrrB/RegB family redox-sensitive histidine kinase [K15011; EC 2.7.13.3]
- actR (PZL22_003674): global response regulator transcription factor ActR [K15012]
- petA (PZL22_002074): ubiquinol-cytochrome c reductase iron-sulfur subunit [K00411; EC 7.1.1.8]
- PZL22_002073: cytochrome b N-terminal domain-containing protein [K00412]
- PZL22_002072: cytochrome c1 [K00413]
- PZL22_003838: cytochrome c family protein [K08738]
- PZL22_005011: cytochrome c family protein [K08738]
- PZL22_006270: c-type cytochrome [K08738]
- PZL22_000950: cytochrome c family protein [K08738]
- PZL22_002850: cytochrome c family protein [K08738]
- ccoN (PZL22_005919): cytochrome-c oxidase, cbb3-type subunit I [K00404; EC 7.1.1.9]
- ccoN (PZL22_006066): cytochrome-c oxidase, cbb3-type subunit I [K00404; EC 7.1.1.9]
- ccoN (PZL22_006105): cytochrome-c oxidase, cbb3-type subunit I [K00404; EC 7.1.1.9]
- ccoO (PZL22_005920): cytochrome-c oxidase, cbb3-type subunit II [K00405]
- ccoO (PZL22_006067): cytochrome-c oxidase, cbb3-type subunit II [K00405]
- ccoO (PZL22_006106): cytochrome-c oxidase, cbb3-type subunit II [K00405]
- PZL22_005921: CcoQ/FixQ family Cbb3-type cytochrome c oxidase assembly chaperone [K00407]
- PZL22_006068: CcoQ/FixQ family Cbb3-type cytochrome c oxidase assembly chaperone [K00407]
- PZL22_006107: CcoQ/FixQ family Cbb3-type cytochrome c oxidase assembly chaperone [K00407]
- ccoP (PZL22_005922): cytochrome-c oxidase, cbb3-type subunit III [K00406]
- ccoP (PZL22_006069): cytochrome-c oxidase, cbb3-type subunit III [K00406]
- ccoP (PZL22_006108): cytochrome-c oxidase, cbb3-type subunit III [K00406]
- PZL22_004163: cytochrome ubiquinol oxidase subunit I [K00425; EC 7.1.1.7]
- cydB (PZL22_004162): cytochrome d ubiquinol oxidase subunit II [K00426; EC 7.1.1.7]
- tolC (PZL22_001675): outer membrane channel protein TolC [K12340]
- PZL22_004182: polysaccharide export protein [K01991]
- PZL22_004853: polysaccharide export protein [K01991]
- PZL22_001329: polysaccharide biosynthesis/export family protein [K01991]
- PZL22_004854: exopolysaccharide transport family protein [K16692; EC 2.7.10.3]
- PZL22_002293: FecR family protein [K07165]
